Organism: Zostera marina
Source: MapMan bin assignment (PLAZA 5.0)

Genes assigned to this bin (3):
- Zosma03g29030
- Zosma03g23580
- Zosma06g18290

MapMan bin: Photosynthesis > photophosphorylation > chlororespiration > NADH dehydrogenase-like (NDH) complex > assembly and maintenance > Cpn60 chaperonin heterodimer > subunit beta
Identifier: 1.1.8.1.6.2.2
Parent bin: Photosynthesis > photophosphorylation > chlororespiration > NADH dehydrogenase-like (NDH) complex > assembly and maintenance > Cpn60 chaperonin heterodimer
